pyruvate decarboxylation to acetyl CoA

Organism: Zea mays CML333
Source: MaizeGDB_E2P2_CML333 E2P2 pathway table (computationally predicted pathway/genome database)

Identifier: PYRUVDEHYD-PWY
Synonyms: pyruvate dehydrogenase complex; acetyl-CoA biosynthesis I (pyruvate dehydrogenase complex); pyruvic acid decarboxylation to acetyl CoA; pyruvate dehydrogenase system
Pathway class: Acetyl-CoA Biosynthesis; Carboxylic Acid Degradation
Linked pathways: pyruvate -> Glycolysis; acetyl-CoA -> TCA cycle
Evidence in the reference record: experimental

Summary (from the reference record of this pathway):
General Information: 2-Oxo acid dehydrogenase complexes convert 2-oxo acids to the corresponding acyl-CoA derivatives in an irreversible reaction. Five members of this family are known at present, including the pyruvate dehydrogenase complex, the 2-oxoglutarate dehydrogenase complex, the branched-chain α-keto acid dehydrogenase complex, the glycine dehydrogenase complex, and the acetoin dehydrogenase complex. The 2-oxo acid dehydrogenase complexes share a common structure. They consist of three main components, namely a 2-oxo acid dehydrogenase (E1), a dihydrolipoamide acyltransferase (E2), and dihydrolipoamide dehydrogenase (E3). Plants have two forms of pyruvate dehydrogenase complex, one in the plastid and the other in the mitochondrion. The two complexes have distinct physiological roles. The plastid pyruvate dehydrogenase complex provides the main acetyl-CoA source for de novo fatty acid biosynthesis (fatty acid biosynthesis initiation I). The mitochondrial complex provides acetyl-CoA for the TCA cycle II (plants and fungi) cycle and NADH for oxidative phosphorylation. Both complexes are feedback inhibited by acetyl-CoA and NADH. However the two complexes differ in other aspects of enzyme characteristics. The mitochondrial complex but not the plastid one is regulated by phosphorylation. The plastid complex requires higher Mg2+ concentration and more alkaline pH for maximal enzyme activity [PMID 12631264].

Reactions in order:
1. coenzyme A + a [pyruvate dehydrogenase E2 protein] N6-S-acetyldihydrolipoyl-L-lysine => acetyl-CoA + a [pyruvate dehydrogenase E2 protein] N6-dihydrolipoyl-L-lysine (EC 2.3.1.12; RXN0-1133)
   enzyme: dihydrolipoyllysine-residue acetyltransferase, encoded by Zm00026ab041050, Zm00026ab061790, Zm00026ab139280, Zm00026ab180830, Zm00026ab207540, Zm00026ab242710, Zm00026ab287410, Zm00026ab315410, Zm00026ab316010, Zm00026ab411030
   follows step 3
2. a [pyruvate dehydrogenase E2 protein] N6-dihydrolipoyl-L-lysine + NAD+ => a [pyruvate dehydrogenase E2 protein] N6-lipoyl-L-lysine + NADH + H+ (EC 1.8.1.4; RXN0-1132)
   enzyme: dihydrolipoyl dehydrogenase, encoded by Zm00026ab131360, Zm00026ab285370, Zm00026ab343800, Zm00026ab344090, Zm00026ab348870
3. pyruvate + a [pyruvate dehydrogenase E2 protein] N6-lipoyl-L-lysine + H+ => a [pyruvate dehydrogenase E2 protein] N6-S-acetyldihydrolipoyl-L-lysine + CO2 (EC 1.2.4.1; RXN0-1134)
   enzyme: pyruvate dehydrogenase (acetyl-transferring), encoded by Zm00026ab031730, Zm00026ab036380, Zm00026ab050720, Zm00026ab089530, Zm00026ab102480, Zm00026ab196810, Zm00026ab256570, Zm00026ab321760, Zm00026ab374630

Genes (24): Zm00026ab041050, Zm00026ab061790, Zm00026ab139280, Zm00026ab180830, Zm00026ab207540, Zm00026ab242710, Zm00026ab287410, Zm00026ab315410, Zm00026ab316010, Zm00026ab411030, Zm00026ab131360, Zm00026ab285370, Zm00026ab343800, Zm00026ab344090, Zm00026ab348870, Zm00026ab031730, Zm00026ab036380, Zm00026ab050720, Zm00026ab089530, Zm00026ab102480, Zm00026ab196810, Zm00026ab256570, Zm00026ab321760, Zm00026ab374630
